# Carey-Fineman-Ziter syndrome 1

Organism: Mus musculus
Source: Rat Genome Database disease ontology annotations
Evidence codes: ISO sequence orthology

A Carey-Fineman-Ziter syndrome characterized by hypotonia, Moebius sequence (bilateral congenital facial palsy with impairment of ocular abduction), Pierre Robin complex (micrognathia, glossoptosis, and high-arched or cleft palate), delayed motor milestones, and failure to thrive that has material basis in homozygous or compound heterozygous mutation in the MYMK gene on chromosome 9q34.

Genes annotated directly (1):
- Mymk (myomaker, myoblast fusion factor): ISO from OMIM; ISO from ClinVar PMID:25741868

Identifier: DOID:0061115
Synonyms: CFZS1
Parent terms: is a autosomal recessive disease; is a Carey-Fineman-Ziter syndrome
